# Nucleotide metabolism > purines

Organism: Solanum tuberosum
Source: MapMan bin assignment (PLAZA 5.0)

Nucleotide metabolism > purines > ribonucleotide (RN) anabolism (15):
- LOC102585452 (adenylosuccinate lyase-like)
- PGSC0003DMG400038943
- PGSC0003DMG400023032
- PGSC0003DMG400025849
- PGSC0003DMG400002182
- LOC102598888 (amidophosphoribosyltransferase, chloroplastic-like)
- LOC102587028 (adenylosuccinate synthetase, chloroplastic)
- LOC102590549 (phosphoribosylaminoimidazole-succinocarboxamide synthase, chloroplastic)
- LOC102587923 (phosphoribosylamine--glycine ligase)
- LOC102602993 (bifunctional purine biosynthesis protein PurH)
- LOC102587455 (probable phosphoribosylformylglycinamidine synthase, chloroplastic/mitochondrial)
- PGSC0003DMG400013269
- PGSC0003DMG400027622
- LOC102590319 (adenylosuccinate synthetase, chloroplastic)
- LOC102597319 (phosphoribosylaminoimidazole carboxylase, chloroplastic)

Nucleotide metabolism > purines > GMP biosynthesis (5):
LOC102580386 LOC102596118 LOC102597174 LOC102598516 PGSC0003DMG400017636

Nucleotide metabolism > purines > salvage pathway (6):
LOC102579358, PGSC0003DMG400031364, LOC102600759, LOC102579337, PGSC0003DMG400021550, PGSC0003DMG400008007

Nucleotide metabolism > purines > phosphotransfers (10):
LOC102581819, LOC102582917, LOC102585496, LOC102587831, LOC102599782, LOC102604857, PGSC0003DMG400013379, PGSC0003DMG400026110, PGSC0003DMG400027906, PGSC0003DMG400035738

Nucleotide metabolism > purines > catabolism (9):
- LOC102578297 (allantoate deiminase)
- LOC102579476 ((S)-ureidoglycine aminohydrolase)
- LOC102592072 (5'-nucleotidase domain-containing protein 4)
- LOC102596978 (allantoinase)
- LOC102600480 (tRNA(adenine(34)) deaminase, chloroplastic-like)
- LOC102602185 (uric acid degradation bifunctional protein TTL)
- LOC102606026 (probable uridine nucleosidase 1)
- PGSC0003DMG400015115
- PGSC0003DMG401001978

Nucleotide metabolism > purines > extracellular ATP (9):
LOC102592247, LOC102582098, PGSC0003DMG400004535, PGSC0003DMG401022350, PGSC0003DMG400023180, LOC102590399, PGSC0003DMG400029074, LOC102581878, LOC102590451

Identifier: 6.1
Parent bin: Nucleotide metabolism
Child terms with annotated genes: Nucleotide metabolism > purines > ribonucleotide (RN) anabolism (15); Nucleotide metabolism > purines > GMP biosynthesis (5); Nucleotide metabolism > purines > salvage pathway (6); Nucleotide metabolism > purines > phosphotransfers (10); Nucleotide metabolism > purines > catabolism (9); Nucleotide metabolism > purines > extracellular ATP (9)
